CRISPR-Cas system in Brevibacterium aurantiacum SMQ-1335

Genome GCF_001729525.1 (Actinomycetota); 1 of 46 orthologous groups present.

- Csa3, CRISPR-associated protein Csa3, CARF domain (COG3415): BLSMQ_RS01145 (WP_096145750.1, 333 aa), BLSMQ_RS02565 (WP_069599406.1, 333 aa), BLSMQ_RS03930 (WP_009883946.1, 526 aa), BLSMQ_RS05635 (WP_069599741.1, 363 aa), BLSMQ_RS05730 (WP_009881631.1, 363 aa), BLSMQ_RS09235 (WP_055082838.1, 328 aa)
Not found in this genome: Cas3 (COG1203), Csm5 (COG1332), Cmr4 (COG1336), Csm3 (COG1337), Cas2 (COG1343), Cas10 (COG1353), Cmr1 (COG1367), Csm2 (COG1421), Cas4 (COG1468), Csx1 (COG1517), Cas1 (COG1518), Csm4 (COG1567), Cas6 (COG1583), Cmr6 (COG1604), Cas5 (COG1688), Cmr3 (COG1769), Cas7 (COG1857), Cas3 (COG2254), Cmr5 (COG3337), Cas9 (COG3513), Cas7 (COG3649), Csm6 (COG4006), Cas4 (COG4343), Cas6a (COG5551), Cas10d (COG5930), Cas12a (COG5931), Cas3f (COG5932), Cas5f (COG5933), Cas6e (COG5934), Cas6f (COG5935), Cas7f (COG5936), Cas8a4 (COG5937), Cas8b1 (COG5938), Cas8b2 (COG5939), Cas8b3 (COG5940), Cas8c (COG5941), Cas8e (COG5942), Cas8f (COG5943), Cas8g1 (COG5944), Csb1gr7 (COG5945), Csb5gr5 (COG5946), Csc1gr5 (COG5947), Csc2gr7 (COG5948), Cse2gr11 (COG5949), Csx10gr5 (COG5950)
